# Cell cycle organisation > organellar DNA replication > single-stranded DNA (ssDNA) maintenance > ssDNA-binding protein (OSB)

Organism: Erigeron canadensis
Source: MapMan bin assignment (PLAZA 5.0)

Genes assigned to this bin (3):
- ECA236G5076
- ECA247G0773
- ECA248G3289

Identifier: 13.5.5.2
Parent bin: Cell cycle organisation > organellar DNA replication > single-stranded DNA (ssDNA) maintenance
